A KEGG organism pathway
Organism: Leptospira cinconiae (Prokaryotes > Bacteria > Spirochaetota > Leptospira)
Projected from a reference pathway through KEGG orthologs, so not all of it need apply to this organism.
Only part of this genome's gene assignments is listed here.

Reactions:
  Sulfate => Adenylyl sulfate. ATP + Sulfate <=> Diphosphate + Adenylyl sulfate (R00529, EC 2.7.7.4). Catalysed by sulfate adenylyltransferase subunit 2: cysD (AB3N61_16515).
  Pyruvate + L-Aspartate 4-semialdehyde => (2S,4S)-4-Hydroxy-2,3,4,5-tetrahydrodipicolinate. L-Aspartate 4-semialdehyde + Pyruvate <=> (2S,4S)-4-Hydroxy-2,3,4,5-tetrahydrodipicolinate + H2O (R10147, EC 4.3.3.7). Catalysed by 4-hydroxy-tetrahydrodipicolinate synthase: dapA (AB3N61_11430).
  (2S,4S)-4-Hydroxy-2,3,4,5-tetrahydrodipicolinate => 2,3,4,5-Tetrahydrodipicolinate. 2,3,4,5-Tetrahydrodipicolinate + NAD+ + H2O <=> (2S,4S)-4-Hydroxy-2,3,4,5-tetrahydrodipicolinate + NADH + H+ (R04198, EC 1.17.1.8). Catalysed by 4-hydroxy-tetrahydrodipicolinate reductase: dapB (AB3N61_11425).
  (2S,4S)-4-Hydroxy-2,3,4,5-tetrahydrodipicolinate => 2,3,4,5-Tetrahydrodipicolinate. 2,3,4,5-Tetrahydrodipicolinate + NADP+ + H2O <=> (2S,4S)-4-Hydroxy-2,3,4,5-tetrahydrodipicolinate + NADPH + H+ (R04199, EC 1.17.1.8). Catalysed by 4-hydroxy-tetrahydrodipicolinate reductase: dapB.

Other genes on the map:
  asd (AB3N61_18965): aspartate-semialdehyde dehydrogenase [K00133; EC 1.2.1.11]

This pathway is Monobactam biosynthesis - Leptospira cinconiae.
KEGG pathway lcin00261
Class: Metabolism > Biosynthesis of other secondary metabolites
